Organism: Nitrosarchaeum koreense MY1. Proteins placed by automatic annotation (unreviewed entries).

Member: archaetidylinositol phosphate synthase (EC 2.7.8.39). Genes: MY1_1059 (F9CX17)
  CDP-2,3-bis-O-(phytanyl)-sn-glycerol + 1D-myo-inositol 3-phosphate = saturated 1-archaetidyl-1D-myo-inositol 3-phosphate + CMP + H(+) [RHEA:36823]

Pathway: phospholipid metabolism (lipid metabolism) in Nitrosarchaeum koreense MY1.
